IL2 signaling
Organism: Danio rerio. WikiPathways WP49.
This pathway was inferred from Homo sapiens pathway WP49.gpml (WP49_r141561) with a 83.0% conversion rate.
Classified as: Interleukin mediated signaling pathway; interleukin-2 signaling pathway

IL-2 is a multifunctional cytokine with pleiotropic effects on several cells of the immune system. IL-2 was originally discovered as a T cell growth factor, but it was also found to have actions related to B cell proliferation, and cytolytic activity of natural killer cells. IL-2 also activates lymphokine activated killer cells. In contrast to its proliferative effects, IL-2 also has potent activity in a process known as activation-induced cell death. More recently, IL-2 was shown to promote tolerance through its effects on regulatory T cell development. IL-2 clinically has anti-cancer effects as well as utility in supporting T cell numbers in HIV/AIDS. There are three classes of IL-2 receptors, binding IL-2 with low, intermediate, or high-affinity. The low affinity receptor (IL-2Rα alone) is not functional; signaling by IL-2 involves either the high affinity hetero-trimeric receptor containing IL-2Rα, IL-2Rβ and the common cytokine receptor gamma chain (originally named IL-2Rγ and now generally denoted as γc) or the intermediate affinity heterodimeric receptor composed of IL-2Rβ and γc. IL-2 stimulation induces the activation of the Janus family tyrosine kinases JAK1 and JAK3, which associate with IL-2Rβ and γc, respectively. These kinases in turn phosphorylate IL-2Rβ and induce tyrosine phosphorylation of STATs (signal transducers and activators of transcription) and various other downstream targets. The downstream signaling pathways activated by IL-2 also involves mitogen-activated protein kinase and phosphoinositide 3-kinase signaling modules, leading to both mitogenic and anti-apoptotic signals.
Please access this pathway at NetSlim database. NetPath is a collaborative project between PandeyLab at Johns Hopkins University (http://pandeylab.igm.jhmi.edu) and the Institute of Bioinformatics (http://www.ibioinformatics.org). If you use this pathway, please cite the NetPath website until the pathway is published.

How the pathway is wired:
- il2rga {P} leads to JAK3 {P}
- JAK3 {P} leads to ptk2bb {P} (IL-2 stimulation leads to a direct physical association of Pyk2 with JAK3 in COS7 cells.)
- JAK3 {P} leads to JAK3 {P}
- JAK3 {P} leads to jak1 {P} + stat5a {P} (Simulation of IL-2 receptor complex induces the phosphorylation and activation of JAK3 which phosphorylate JAK1 in U4A cells.)
- JAK3 {P} leads to stat5a {P}
- JAK3 {P} leads to stat3 {P} (Stimulation of IL-2 receptor complex induces the phosphorylation of STAT3 by JAK3 in 3T3 cells expressing IL-2 receptor subunits.)
- jak1 {P} leads to il2rb {P} (Stimulation of IL-2 receptor complex induces the phosphorylation and activation of JAK1 which subsequently auguments the phosphorylation of IL-2RB at Tyr 364, Tyr 418 as well as Tyr 536 in COS-1 cells overexpressing JAK1.)
- jak1 {P} leads to shc1 {P} (Stimulation of IL-2 receptor complex by IL-2 stimulation leads to association of Shc1 with IL-2 receptor beta chain via its PTB domain and subsequent tyrosine phosphorylation of Shc1 by JAK1 in 32D cells.)
- jak1 {P} leads to LCK
- jak1 {P} leads to pik3r1 {P}
- shc1 {P} leads to grb2a (IL-6 stimulates rapid phosphorylation of SHC1 at Tyr 427 and its interaction with SH2 domain of GRB2 in DeFew-IL-6R/gp130 cells.)
- shc1 {P} leads to cbl
- grb2a leads to gab2 {P}
- grb2a leads to cbl (IL-2 stimulates the interaction of CBL with SH3 domain of GRB2 in Kit 225 cells.)
- grb2a leads to sos1 (Stimulation of the IL-2 receptor complex induces the tyrosine phosphorylation of SHC1 and its association with GRB2-SOS1 complex in CTLL2 cells.)
- grb2a leads to ptpn11a {P} + crkl
- gab2 {P} leads to pik3r1 {P} (IL-2 stimulates the phosphorylation dependent interaction between GAB2, GRB2, SHP2 and p85 subunit of PI3k in NK3.3 and Kit225 cells.)
- gab2 {P} leads to ptpn11a {P}
- gab2 {P} leads to crkl
- pik3r1 {P} leads to ptpn11a {P}
- pik3r1 {P} leads to LO018430.2 {P} (dashed line)
- ptpn11a {P} leads to stat5a {P}
- stat5a {P} leads to stat5a (Stimulation of IL-2 receptor complex with IL-2 induces heteromerization of STAT5A and STAT5B and thus leading to their translocation to the nucleus in COS-7 cells and peripherial blood lymphocytes.)
- stat5a {P} leads to NMI
- stat5a leads to stat5a {P} [nucleus] (dashed line)
- LO018430.2 {P} leads to FOXO3A (Stimulation of IL-2 receptor complex with IL-2 induces AKT dependent phosphorylation of FOXO3 leading to its rapid inactivation and thereby preventing FOXO3 nuclear translocation in CD4+ T cells.)
- LO018430.2 {P} leads to maptb (dashed line)
- maptb leads to RPS6KB1 (dashed line)
- cbl leads to pik3r1 {P} (IL-2 stimulates the interaction of phosphorylated CBL with SH2 domain of p85 subunit of PI3K in Kit 225 cells.)
- cbl leads to crkl
- sos1 leads to hrasb (SOS recruitment to the cytoplasmic side of the plasma membrane induces the GDP to GTP exchange and activation of RAS.)
- hrasb leads to raf1a {P} (Activated RAS binds to RAF1 and leads to the activation of RAF1.)
- raf1a {P} leads to map2k1 {P} (dashed line; Activation of RAF induces the phosphorylation and activation of MEKs)
- LCK leads to il2rb {P}
- LCK leads to pik3r1 {P} (Stimulation of Il-2 receptor complex leads to the interaction of LCK with P85 subunit of PI3K in HT2 cells. Subsequently, LCK also phosphorylates p85 subunit of PI3K.)
- stat3 {P} leads to stat3 (Stimulation of IL-2 receptor complex with IL-2 induces homodimerization of STAT3 in T-lymphocytes and natural killer cells.)
- stat3 leads to stat3 {P} [nucleus] (dashed line)
- socs3a inhibits jak1 {P}
- fyna {P} leads to pik3r1 {P}
- vesicle -- Ligand
- stat1a {P} leads to stat1a (Stimulation of IL-2 receptor complex with IL-2 induces homomerization of STAT1 in T-lymphocytes and natural killer cells.)
- stat1a leads to stat3 + stat1a {P} [nucleus] (Stimulation of IL-2 receptor complex with IL-2 induces the formation of STAT1 and STAT3 heterodimer in T-lymphocytes and natural killer cells.)
- stat1a leads to stat1a {P} [nucleus] (dashed line)
- RPS6KB2 leads to rps6 (Stimulation of IL-2 receptor complex with IL-2 induces phosphorylation of 40S ribosomal subunit S6 by p70S6 kinase in Kit 225 cells.)
- rps6 leads to AKT dependent (dashed line)
- map2k2a {P} leads to mapk1 {P} (dashed line)
- stat5a [nucleus] -> ccnd2b RNA [nucleus] (transcription/translation)
- stat5a [nucleus] -> IL2RA [nucleus] (transcription/translation)
- mapk3 {P} leads to Ras-MAPK cascade (dashed line)

Also drawn, without a connecting line: fosab RNA; jun RNA; bcl2a RNA; mycb RNA

Members (38): stat5a, stat3, stat1a, mapk1, LO018430.2, cbl, gab2, map2k2a, shc1, fyna, il2, crkl, lck, il2rga, rps6, ccnd2b, mycb, fosab, jun, bcl2a, maptb, sos1, raf1a, map2k1, il2rb, cisha, foxo3a, grb2a, jak3, mapk3, ptk2bb, ptpn11a, jak1, syk, nmi, socs3a, pik3r1, hrasb

Diagram labels: Legend; mRNA; Protein; Enzyme complex; Protein-protein interaction; Leads to through unknown mechanism; Protein - protein dissociation; Positive regulation of gene expression; Negative regulation of gene expression; Auto catalysis; Acetylation; Deacetylation; Phosphorylation; Dephosphorylation; Inhibition; Transport; Induced catalysis; Translocation; Cytoplasm; Nucleus; mediated gene expression; gene expression
References:
- Kandasamy K et al. (2010) NetPath: a public resource of curated signal transduction pathways. Genome Biol. PMID 20067622